# Styrene degradation - Pararhodospirillum photometricum
KEGG pathway rpm00643
Organism: Pararhodospirillum photometricum (Prokaryotes > Bacteria > Alphaproteobacteria > Pararhodospirillum)
Projected from a reference pathway through KEGG orthologs, so not all of it need apply to this organism.
Only part of this genome's gene assignments is listed here.
Class: Metabolism > Xenobiotics biodegradation and metabolism

## Reactions
Phenylacetonitrile => Phenylacetic acid. Phenylacetonitrile + 2 H2O <=> Phenylacetic acid + Ammonia (R07855, EC 3.5.5.1). Catalysed by nitrilase: RSPPHO_00353.
